Reactions with no subsystem in Asaccharospora irregularis DSM 2635
Subsystem of EMBL GEMs Asaccharospora irregularis DSM 2635, a genome-scale metabolic model of Asaccharospora irregularis DSM 2635. It holds 8 reactions and 6 genes.

reaction | equation | compartment | EC | gene rule | PMID
Arsenate reductase (thioredoxin) | Arsenate + Reduced thioredoxin → Arsenite + H2O + Oxidized thioredoxin | cytosol | 1.20.4.4 | WP_073123325.1 | -
Glutathione peroxidase | Oxidized glutathione + 2 H2O ⇌ 2 Reduced glutathione + Hydrogen peroxide | extracellular space | - | WP_073124383.1 | -
IMP cyclohydrolase | 5-Formamido-1-(5-phospho-D-ribosyl)imidazole-4-carboxamide → H2O + IMP | cytosol | 3.5.4.10 | WP_073126857.1 | -
SCYSSL | 2 Reduced glutathione + S-Sulfo-L-cysteine ⇌ L-Cysteine + Oxidized glutathione + H+ + Sulfite | cytosol | - | - | -
Cysteine lyase (nadph) | L-Cysteine + H+ + Nicotinamide adenine dinucleotide phosphate - reduced → L-Alanine + Hydrogen sulfide + Nicotinamide adenine dinucleotide phosphate | cytosol | - | WP_073124111.1 | -
Biomass reaction | 0.000215957 10-Formyltetrahydrofolate + 0.497466 L-Alanine + 0.000215957 S-Adenosyl-L-methionine + 0.286451 L-Arginine + 0.233442 L-Asparagine + 0.233442 L-Aspartate + 52.4155 ATP + 0.00504062 Calcium + 0.00504062 Chloride + 0.000557809 Coenzyme A + 9.68419e-05 Co2+ + 0.129292 CTP + 0.000686609 Cu2+ + 0.0886878 L-Cysteine + 0.0253397 DATP + 0.0261638 DCTP + 0.0261638 DGTP + 0.0253397 DTTP + 0.000215957 Flavin adenine dinucleotide oxidized + 0.00650293 Fe2+ + 0.00756142 Fe3+ + 0.254849 L-Glutamine + 0.254849 L-Glutamate + 0.59329 Glycine + 0.208303 GTP + 47.0666 H2O + 0.0917461 L-Histidine + 0.281354 L-Isoleucine + 0.189029 Potassium + 0.436303 L-Leucine + 0.332324 L-Lysine + 0.148832 L-Methionine + 0.00840103 Magnesium + 0.000215957 5,10-Methylenetetrahydrofolate + 0.000669178 Mn2+ + 9.68419e-05 Menaquinol 8 + 0.00177318 Nicotinamide adenine dinucleotide + 0.000432883 Nicotinamide adenine dinucleotide phosphate + 0.179414 L-Phenylalanine + 0.214074 L-Proline + 0.000215957 Pyridoxal 5'-phosphate + 0.000215957 Riboflavin + 0.208977 L-Serine + 0.004201 Sulfate + 0.000215957 5,6,7,8-Tetrahydrofolate + 0.000215957 Thiamine diphosphate + 0.245675 L-Threonine + 0.0550478 L-Tryptophan + 0.133541 L-Tyrosine + 0.0968419 Undecaprenyl-diphospho-N-acetylmuramoyl-(N-acetylglucosamine)-L-ala-D-glu-meso-2,6-diaminopimeloyl-D-ala-D-ala + 0.139553 UTP + 0.409798 L-Valine + 0.000330231 Zinc → 52.2462 ADP + 52.2462 H+ + 52.242 Phosphate + 0.749462 Diphosphate | cytosol | - | - | -
Ferredoxin : nadp reductase | H+ + Nicotinamide adenine dinucleotide - reduced + 2 Nicotinamide adenine dinucleotide phosphate + Ferredoxin (reduced form 4:2) → Nicotinamide adenine dinucleotide + 2 Nicotinamide adenine dinucleotide phosphate - reduced + Ferredoxin (oxidized form 4:2) | cytosol | - | WP_073126260.1 | -
Pyruvate synthase | Coenzyme A + Pyruvate + Ferredoxin (oxidized form 4:2) ⇌ Acetyl-CoA + CO2 + H+ + Ferredoxin (reduced form 4:2) | cytosol | - | WP_073124832.1 | -

Genes: WP_073123325.1, WP_073124111.1, WP_073126260.1, WP_073124383.1, WP_073126857.1, WP_073124832.1